Peptidoglycan biosynthesis in Rickettsia parkeri (strain Portsmouth)
Subsystem of Path2Models BMID000000141973, a genome-scale metabolic model of Rickettsia parkeri (strain Portsmouth). It holds 13 reactions and 9 genes.
The model assigns no subsystems; reactions are grouped by the KEGG pathway of their KEGG reaction, so a group may be only a fragment of its pathway. Arrows are two-way because the pipeline did not curate directions.

1. UDP-N-acetylmuramoyl-L-alanyl-D-glutamyl-meso-2,6-diaminoheptanedioate:D-alanyl-D-alanine ligase(ADP-forming), EC 6.3.2.10, 6.3.2.15
   H(+) + UDP-N-acetylmuramoyl-L-alanyl-D-glutamyl-6-carboxy-L-lysyl-D-alanyl-D-alanine + ADP + phosphate <-> UDP-N-acetylmuramoyl-L-alanyl-D-gamma-glutamyl-meso-2,6-diaminoheptanedioate(4-) + ATP + D-alanyl-D-alanine  (intracellular)
   Genes: MC1_05095

2. D-alanine:D-alanine ligase (ADP-forming), EC 6.3.2.4
   H(+) + D-alanyl-D-alanine + ADP + phosphate <-> 2 D-alanine zwitterion + ATP  (intracellular)
   Genes: MC1_01870

3. UDP-N-acetylmuramoyl-L-alanyl-D-glutamyl-L-lysine:alanyl-D-alanine ligase (ADP-forming), EC 6.3.2.10
   H(+) + ADP + UDP-N-acetyl-alpha-D-muramoyl-L-alanyl-gamma-D-glutamyl-L-lysyl-D-alanyl-D-alanine + phosphate <-> ATP + D-alanyl-D-alanine + UDP-N-acetylmuramoyl-L-alanyl-D-gamma-glutamyl-L-lysine(3-)  (intracellular)
   Genes: MC1_05095

4. UDP-N-acetylmuramoyl-L-alanyl-D-glutamate:(L)-meso-2,6-diaminoheptanedioate gamma-ligase (ADP-forming), EC 6.3.2.13
   H(+) + UDP-N-acetylmuramoyl-L-alanyl-D-gamma-glutamyl-meso-2,6-diaminoheptanedioate(4-) + ADP + phosphate <-> ATP + meso-2,6-diaminopimelic acid dizwitterion + UDP-N-acetylmuramoyl-L-alanyl-D-glutamate(4-)  (intracellular)
   Genes: MC1_05100

5. UDP-N-acetylmuramoyl-L-alanine:D-glutamate ligase(ADP-forming), EC 6.3.2.9
   H(+) + ADP + phosphate + UDP-N-acetylmuramoyl-L-alanyl-D-glutamate(4-) <-> UDP-N-acetylmuramoyl-L-alaninate(3-) + ATP + D-glutamate  (intracellular)
   Genes: MC1_03150

6. UDP-N-acetylmuramate:L-alanine ligase (ADP-forming), EC 6.3.2.8
   H(+) + UDP-N-acetylmuramoyl-L-alaninate(3-) + ADP + phosphate <-> ATP + L-alanine zwitterion + UDP-N-acetyl-alpha-D-muramate  (intracellular)
   Genes: MC1_01860

7. UDP-N-acetylmuramate:NADP+ oxidoreductase, EC 1.1.1.158
   H(+) + NADH(2-) + UDP-N-acetyl-3-O-(1-carboxylatovinyl)-alpha-D-glucosamine <-> UDP-N-acetyl-alpha-D-muramate + NAD(+)  (intracellular)
   Genes: MC1_01865

8. UDP-N-acetylmuramate:NADP+ oxidoreductase, EC 1.1.1.158
   H(+) + UDP-N-acetyl-3-O-(1-carboxylatovinyl)-alpha-D-glucosamine + NADPH <-> NADP(+) + UDP-N-acetyl-alpha-D-muramate  (intracellular)
   Genes: MC1_01865

9. UDP-N-acetyl-D-glucosamine:N-acetyl-alpha-D-muramyl(oyl-L-Ala-gamma-D-Glu-L-Lys-D-Ala-D-Ala)-diphosphoundecaprenol 4-beta-N-acetylglucosaminlytransferase, EC 2.4.1.227
   H(+) + undecaprenyldiphosphonato-N-acetyl-(N-acetylglucosaminyl)muramoyl-L-alanyl-gamma-D-glutamyl-L-lysyl-D-alanyl-D-alanine + UDP <-> undecaprenyldiphosphonato-N-acetylmuramoyl-L-alanyl-D-gamma-glutamyl-L-lysyl-D-alanyl-D-alanine + UDP-N-acetyl-alpha-D-glucosamine(2-)  (intracellular)
   Genes: MC1_03160

10. UDPMurAc(oyl-L-Ala-D-gamma-Glu-L-Lys-D-Ala-D-Ala):undecaprenyl-phosphate phospho-N-acetylmuramoyl-pentapeptide-transferase, EC 2.7.8.13
   undecaprenyldiphosphonato-N-acetylmuramoyl-L-alanyl-D-gamma-glutamyl-L-lysyl-D-alanyl-D-alanine + UMP(2-) <-> UDP-N-acetyl-alpha-D-muramoyl-L-alanyl-gamma-D-glutamyl-L-lysyl-D-alanyl-D-alanine + ditrans,octacis-undecaprenyl phosphate  (intracellular)
   Genes: MC1_05090

11. UDP-N-acetylmuramoyl-L-alanyl-gamma-D-glutamyl-meso-2,6-diaminopimeloyl-D-alanyl-D-alanine:undecaprenyl-phosphate phospho-N-acetylmuramoyl-pentapeptide-transferase, EC 2.7.8.13
   UDP-N-acetylmuramoyl-L-alanyl-D-glutamyl-6-carboxy-L-lysyl-D-alanyl-D-alanine + ditrans,octacis-undecaprenyl phosphate <-> N-acetylmuramoyl-L-alanyl-D-glutamyl-meso-2,6-diaminopimelyl-D-alanyl-D-alanine-diphosphoundecaprenol + UMP(2-)  (intracellular)
   Genes: MC1_05090

12. UDP-N-acetyl-D-glucosamine:undecaprenyl-diphospho-N-acetylmuramoyl-L-alanyl-gamma-D-glutamyl-meso-2,6-diaminopimeloyl-D-alanyl-D-alanine 4-beta-N-acetylglucosaminlytransferase, EC 2.4.1.227
   H(+) + N-acetylmuramoyl-L-alanyl-D-glutamyl-meso-2,6-diaminopimelyl-D-alanyl-D-alanine-diphosphoundecaprenyl-N-acetylglucosamine + UDP <-> N-acetylmuramoyl-L-alanyl-D-glutamyl-meso-2,6-diaminopimelyl-D-alanyl-D-alanine-diphosphoundecaprenol + UDP-N-acetyl-alpha-D-glucosamine(2-)  (intracellular)
   Genes: MC1_03160

13. Phosphoenolpyruvate:UDP-N-acetyl-D-glucosamine 1-carboxyvinyl-transferase, EC 2.5.1.7
   UDP-N-acetyl-alpha-D-glucosamine(2-) + phosphoenolpyruvate <-> UDP-N-acetyl-3-O-(1-carboxylatovinyl)-alpha-D-glucosamine + phosphate  (intracellular)
   Genes: MC1_04960

Genes: MC1_05095, MC1_05100, MC1_01860, MC1_03150, MC1_01870, MC1_04960, MC1_01865, MC1_03160, MC1_05090